Organism: Marchantia polymorpha
Source: MapMan bin assignment (MapMan store resource 538)

Genes assigned to this bin (1):
- mapoly0008s0217

MapMan bin: Multi-process regulation > pyrophosphate homeostasis > plastidial pyrophosphatase
Identifier: 27.7.2
Parent bin: Multi-process regulation > pyrophosphate homeostasis
